Pathway: Histidine metabolism - Haemophilus aegyptius
KEGG pathway haeg00340
Organism: Haemophilus aegyptius (Prokaryotes > Bacteria > other Gammaproteobacteria > Haemophilus)
Derived from the reference map by orthology, which does not show that the pathway is active here.
Class: Metabolism > Amino acid metabolism

Histidine biosynthesis, PRPP => histidine (module M00026, complete in this genome):
Step 1: 5-Phospho-alpha-D-ribose 1-diphosphate <=> 1-(5-Phospho-D-ribosyl)-ATP. 1-(5-Phospho-D-ribosyl)-ATP + Diphosphate <=> ATP + 5-Phospho-alpha-D-ribose 1-diphosphate (R01071, EC 2.4.2.17). Catalysed by ATP phosphoribosyltransferase: hisG (NCTC8502_00666).
Step 2: 1-(5-Phospho-D-ribosyl)-ATP => Phosphoribosyl-AMP. 1-(5-Phospho-D-ribosyl)-ATP + H2O <=> Phosphoribosyl-AMP + Diphosphate (R04035, EC 3.6.1.31). Catalysed by phosphoribosyl-AMP cyclohydrolase / phosphoribosyl-ATP pyrophosphohydrolase: hisE (NCTC8502_00659).
Step 3: Phosphoribosyl-AMP => 5-(5-Phospho-D-ribosylaminoformimino)-1-(5-phosphoribosyl)-imidazole-4-carboxamide. Phosphoribosyl-AMP + H2O <=> 5-(5-Phospho-D-ribosylaminoformimino)-1-(5-phosphoribosyl)-imidazole-4-carboxamide (R04037, EC 3.5.4.19). Catalysed by phosphoribosyl-AMP cyclohydrolase / phosphoribosyl-ATP pyrophosphohydrolase: hisE.
Step 4: 5-(5-Phospho-D-ribosylaminoformimino)-1-(5-phosphoribosyl)-imidazole-4-carboxamide <=> N-(5'-Phospho-D-1'-ribulosylformimino)-5-amino-1-(5''-phospho-D-ribosyl)-4-imidazolecarboxamide (R04640, EC 5.3.1.16). Catalysed by phosphoribosylformimino-5-aminoimidazole carboxamide ribotide isomerase: hisA (NCTC8502_00661).
Step 5: N-(5'-Phospho-D-1'-ribulosylformimino)-5-amino-1-(5''-phospho-D-ribosyl)-4-imidazolecarboxamide => D-erythro-1-(Imidazol-4-yl)glycerol 3-phosphate. N-(5'-Phospho-D-1'-ribulosylformimino)-5-amino-1-(5''-phospho-D-ribosyl)-4-imidazolecarboxamide + L-Glutamine <=> D-erythro-1-(Imidazol-4-yl)glycerol 3-phosphate + 1-(5'-Phosphoribosyl)-5-amino-4-imidazolecarboxamide + L-Glutamate (R04558, EC 4.3.2.10). Catalysed by imidazole glycerol-phosphate synthase subunit HisF: hisF (NCTC8502_00660); imidazole glycerol-phosphate synthase subunit HisH: hisH (NCTC8502_00662).
Step 6: D-erythro-1-(Imidazol-4-yl)glycerol 3-phosphate => 3-(Imidazol-4-yl)-2-oxopropyl phosphate. D-erythro-1-(Imidazol-4-yl)glycerol 3-phosphate <=> 3-(Imidazol-4-yl)-2-oxopropyl phosphate + H2O (R03457, EC 4.2.1.19). Catalysed by imidazoleglycerol-phosphate dehydratase / histidinol-phosphatase: hisB (NCTC8502_00663).
Step 7: 3-(Imidazol-4-yl)-2-oxopropyl phosphate <=> L-Histidinol phosphate. L-Histidinol phosphate + 2-Oxoglutarate <=> 3-(Imidazol-4-yl)-2-oxopropyl phosphate + L-Glutamate (R03243, EC 2.6.1.9). Catalysed by histidinol-phosphate aminotransferase: hisC (NCTC8502_00664), hisC2 (NCTC8502_01294).
Step 8: L-Histidinol phosphate => L-Histidinol. L-Histidinol phosphate + H2O <=> L-Histidinol + Orthophosphate (R03013, EC 3.1.3.15). Catalysed by imidazoleglycerol-phosphate dehydratase / histidinol-phosphatase: hisB.
Step 9: L-Histidinol => L-Histidinal. L-Histidinol + NAD+ <=> L-Histidinal + NADH + H+ (R03012, EC 1.1.1.23). Catalysed by histidinol dehydrogenase: hisD (NCTC8502_00665).
Step 10: L-Histidinal => L-Histidine. L-Histidinal + H2O + NAD+ <=> L-Histidine + NADH + H+ (R01163, EC 1.1.1.23). Catalysed by histidinol dehydrogenase: hisD.

Further reactions:
* L-Histidine => Histamine. L-Histidine <=> Histamine + CO2 (R01167, EC 4.1.1.22). Catalysed by histidine decarboxylase: hdc (NCTC8502_00552).

Modules complete in this genome:
* Histidine biosynthesis, PRPP => histidine (M00026)
